Circadian rhythm - fly - Pleuronectes platessa (European plaice)
KEGG pathway pplt04711
Organism: Pleuronectes platessa (European plaice) (Eukaryotes > Animals > Fishes > other Teleostei)
Projected from a reference pathway through KEGG orthologs, so not all of it need apply to this organism.
Class: Organismal Systems > Environmental adaptation

Circadian rhythm is an internal biological clock, which enables to sustain an approximately 24-hour rhythm in the absence of environmental cues. In the fruit fly Drosophila melanogaster, seven genes that contribute to the central clock function are known: period (per), timeless (tim), Clock (Clk), cycle (cyc), vrille (vri), double-time (dbt), and shaggy (sgg). The core of the circadian clock consists of molecular feedback loops where per and tim gene products (PER and TIM proteins) eventually turn off their own transcription. The CLK/CYC heterodimer activates transcription of per and tim genes, while the PER and TIM repressor proteins accumulate in the cytoplasm. After nuclear entry of PER and TIM, transcription is inhibited by direct binding of the PER/TIM heterodimer to the CLK/CYC heterodimer. This shutoff lasts until the PER and TIM proteins are degraded allowing a new round of transcription to occur.

Interactions and regulation (reference wiring, genes placed by orthology)
* csnk1e/128458739 [CSNK1E] phosphorylates per2/128439741 [PER2].
* per2/128439741 [PER2] activates the complex of csnk1e/128458739 [CSNK1E] + per2/128439741 [PER2].
* The complex of csnk1e/128458739 [CSNK1E] + per2/128439741 [PER2] changes state to the complex of csnk1e/128458739 [CSNK1E] + per2/128439741 [PER2].
* The complex of csnk1e/128458739 [CSNK1E] + per2/128439741 [PER2] changes state to the complex of csnk1e/128458739 [CSNK1E] + per2/128439741 [PER2].
* The complex of csnk1e/128458739 [CSNK1E] + per2/128439741 [PER2] inhibits the complex of bmal1a/128428546 [ARNTL] + clockb/clocka.
* The complex of bmal1a/128428546 [ARNTL] + clockb/clocka induces expression of per2/128439741 [PER2] and dbpb/hlfa/128426794 [HLF].
* dbpb/hlfa/128426794 [HLF] induces expression of clockb/clocka and bmal1a/128428546 [ARNTL].
* The complex of lsm12b + atxn2/atxn2l/128426893 [ATXN2] indirectly activates per2/128439741 [PER2].

Genes
* clockb (128433966): clock circadian regulator b isoform X1 [K02223; EC 2.3.1.48]
* clocka (128447698): circadian locomoter output cycles protein kaput isoform X1 [K02223; EC 2.3.1.48]
* 128428546: aryl hydrocarbon receptor nuclear translocator-like protein 1 [K02296]
* bmal1a (128444210): aryl hydrocarbon receptor nuclear translocator-like protein 1 [K02296]
* 128439741: period circadian protein 2 [K02633]
* per2 (128454121): period circadian protein 2 [K02633]
* gsk3ba (128456445): glycogen synthase kinase-3 beta isoform X1 [K03083; EC 2.7.11.26]
* csnk1e (128426757): casein kinase I [K08960; EC 2.7.11.1]
* 128458739: casein kinase I [K08960; EC 2.7.11.1]
* 128426794: hepatic leukemia factor [K09057]
* dbpb (128449096): hepatic leukemia factor [K09057]
* hlfa (128459323): hepatic leukemia factor [K09057]
* 128426893: ataxin-2 [K23625]
* atxn2 (128438731): ataxin-2 [K23625]
* atxn2l (128458221): ataxin-2 [K23625]
* lsm12b (128426538): protein LSM12 [K23643]
